XMP biosynthesis via de novo pathway in Mucor ambiguus

Class: Purine metabolism. Proteins placed by automatic annotation (unreviewed entries).

Sub-pathway: XMP from IMP
Step 1 of 1: IMP dehydrogenase (EC 1.1.1.205). Genes: MAM1_0060d03760 (A0A0C9LU28), MAM1_0198d07813 (A0A0C9MLC1)
  IMP + NAD(+) + H2O = XMP + NADH + H(+) [RHEA:11708]
